Organism: Punica granatum
Source: MapMan bin assignment (PLAZA 5.0)

Component (2):
PGR142G2375, PGR142G4125

Component (3):
PGR102G1543 PGR004G0241 PGR004G0922

MapMan bin: DNA damage response > nonhomologous end-joining (NHEJ) repair > LIG4-XRCC4 ligase complex
Identifier: 14.4.3
Parent bin: DNA damage response > nonhomologous end-joining (NHEJ) repair
Child terms with annotated genes: DNA damage response > nonhomologous end-joining (NHEJ) repair > LIG4-XRCC4 ligase complex > DNA ligase component LIG4 (2); DNA damage response > nonhomologous end-joining (NHEJ) repair > LIG4-XRCC4 ligase complex > component XRCC4 (3)
